Pathway: Streptomycin biosynthesis - Yersinia enterocolitica FORC_002
KEGG pathway yef00521
Organism: Yersinia enterocolitica FORC_002 (Prokaryotes > Bacteria > Enterobacteria > Yersinia)
The steps and any description are KEGG's general ones. This genome's genes are matched to them by orthology.
Class: Metabolism > Biosynthesis of other secondary metabolites

Streptomycin is an aminocyclitol-aminoglycoside antibiotic produced by Streptomyces griseus. Streptomycin consists of aminocyclitol (streptidine), 6-deoxyhexose (streptose), and N-methyl-L-glucosamine moieties, which are formed by independent biosynthetic pathways. All of the moieties are derived from D-glucose. The streptidine moiety is synthesized via myo-inositol, which is then oxidized at C-1 and transaminated to give scyllo-inosamine. After phosphorylation, the compound is transamidinated by arginine. The same procedure is repeated at the C-3 position. The streptose moiety is made from D-glucose via a dTDP-glucose pathway. The exact biosynthetic route for the N-methyl-L-glucosamine moiety is unknown, though the biosynthetic gene cluster have been proposed.

dTDP-L-Rha biosynthesis, Glc-1P => dTDP-L-Rha (module M00793, complete in this genome)
1) D-Glucose 1-phosphate => dTDP-glucose. dTTP + D-Glucose 1-phosphate <=> Diphosphate + dTDP-glucose (R02328, EC 2.7.7.24). Catalysed by glucose-1-phosphate thymidylyltransferase: FORC2_3924.
2) dTDP-glucose => dTDP-4-oxo-6-deoxy-D-glucose. dTDP-glucose <=> dTDP-4-oxo-6-deoxy-D-glucose + H2O (R06513, EC 4.2.1.46). Catalysed by dTDP-glucose 4,6-dehydratase: FORC2_3925.
3) dTDP-4-oxo-6-deoxy-D-glucose <=> dTDP-4-dehydro-beta-L-rhamnose (R06514, EC 5.1.3.13). Catalysed by dTDP-4-dehydrorhamnose 3,5-epimerase: FORC2_0126.
4) dTDP-4-dehydro-beta-L-rhamnose => dTDP-L-rhamnose. dTDP-L-rhamnose + NADP+ <=> dTDP-4-dehydro-beta-L-rhamnose + NADPH + H+ (R02777, EC 1.1.1.133). Catalysed by dTDP-4-dehydrorhamnose reductase: FORC2_0125.

Further reactions
  D-Glucose 1-phosphate <=> D-Glucose 6-phosphate (R08639, EC 5.4.2.2). Catalysed by phosphoglucomutase: FORC2_2951.
  1D-myo-Inositol 3-phosphate => myo-Inositol. 1D-myo-Inositol 3-phosphate + H2O <=> myo-Inositol + Orthophosphate (R01187, EC 3.1.3.25). Catalysed by myo-inositol-1(or 4)-monophosphatase: FORC2_1066, FORC2_2076.
  myo-Inositol => 2,4,6/3,5-Pentahydroxycyclohexanone. myo-Inositol + NAD+ <=> 2,4,6/3,5-Pentahydroxycyclohexanone + NADH + H+ (R01183, EC 1.1.1.18). Catalysed by myo-inositol 2-dehydrogenase / D-chiro-inositol 1-dehydrogenase: FORC2_0170.
  D-Glucose => D-Glucose 6-phosphate. ATP + D-Glucose <=> ADP + D-Glucose 6-phosphate (R00299, EC 2.7.1.2). Catalysed by glucokinase: FORC2_1245.

Compounds on the reference map, across all species
D-Glucose; D-Glucose 6-phosphate; D-Glucose 1-phosphate; myo-Inositol; Streptomycin; dTDP-4-dehydro-beta-L-rhamnose; 2,4,6/3,5-Pentahydroxycyclohexanone; dTDP-glucose; Streptidine 6-phosphate; Streptomycin 6-phosphate; 1-Amino-1-deoxy-scyllo-inositol; Dihydrostreptomycin 6-phosphate; 1-Amino-1-deoxy-scyllo-inositol 4-phosphate; 1-Guanidino-1-deoxy-scyllo-inositol 4-phosphate; 1D-1-Guanidino-3-amino-1,3-dideoxy-scyllo-inositol; dTDP-L-rhamnose; dTDP-L-dihydrostreptose; 1D-myo-Inositol 3-phosphate; 1-Guanidino-1-deoxy-scyllo-inositol; 1D-1-Guanidino-1-deoxy-3-dehydro-scyllo-inositol; O-(1->4)-alpha-L-Dihydrostreptosyl-streptidine 6-phosphate; NDP-N-methyl-L-glucosamine; N1-Amidinostreptamine 6-phosphate; dTDP-4-oxo-6-deoxy-D-glucose

Modules complete in this genome
  dTDP-L-Rha biosynthesis, Glc-1P => dTDP-L-Rha (M00793)

Drugs
  Streptomycin (INN)

Related pathways
  Polyketide sugar unit biosynthesis
